Pathway: Staurosporine biosynthesis - Burkholderia pyrrocinia
KEGG pathway bpyr00404
Organism: Burkholderia pyrrocinia (Prokaryotes > Bacteria > Betaproteobacteria > Burkholderia)
The steps and any description are KEGG's general ones. This genome's genes are matched to them by orthology.
Class: Metabolism > Biosynthesis of other secondary metabolites

[Pyrrolnitrin biosynthesis, tryptophan => pyrrolnitrin (module M00790, complete in this genome)]
(1) L-Tryptophan => 7-Chloro-L-tryptophan. L-Tryptophan + FADH2 + Cl- + Oxygen + H+ <=> 7-Chloro-L-tryptophan + FAD + 2 H2O (R09570, EC 1.14.19.9). Catalysed by tryptophan 7-halogenase: ABD05_31840.
(2) 7-Chloro-L-tryptophan => Monodechloroaminopyrrolnitrin. 7-Chloro-L-tryptophan + Oxygen <=> Monodechloroaminopyrrolnitrin + CO2 + 2 H2O (R11105). Catalysed by monodechloroaminopyrrolnitrin synthase: ABD05_31835.
(3) Monodechloroaminopyrrolnitrin => Aminopyrrolnitrin. Monodechloroaminopyrrolnitrin + FADH2 + Cl- + Oxygen + H+ <=> Aminopyrrolnitrin + FAD + 2 H2O (R11106, EC 1.14.19.-). Catalysed by tetracycline 7-halogenase / FADH2 O2-dependent halogenase: ABD05_31830.
(4) Aminopyrrolnitrin => Pyrrolnitrin. Aminopyrrolnitrin + 2 NADPH + 2 Oxygen + 2 H+ <=> Pyrrolnitrin + 2 NADP+ + 2 H2O (R11107, EC 1.14.13.-). Catalysed by aminopyrrolnitrin oxygenase: ABD05_31825.

[Modules complete in this genome]
Pyrrolnitrin biosynthesis, tryptophan => pyrrolnitrin (M00790)
